Nitrogen metabolism in Anisakis simplex

Class: Energy metabolism. Proteins placed by automatic annotation (unreviewed entries).

Other members. Genes: ASIM_LOCUS13048 (A0A158PP44)
